Organism: Mus musculus (translated from human by orthology)
Evidence: text mining, prediction, high-throughput screens or automatic expansion of pathway diagrams; not curated as such by hand

Text-mined or predicted regulation:
1. Jun (Transcription factor Jun) induces transcription of [this gene product] [ExTRI; PMID 10523665]
2. Transcription factors without a cited paper, each regulates transcription of [this gene product]: Egr1, Foxa1 [PAZAR, DoRothEA confidence D]

Target: Mcf2
Identifier: Q8BLE2